L-phenylalanine degradation in Fluviicola taffensis DSM 16823

Class: Amino-acid degradation. Proteins placed by automatic annotation (unreviewed entries).

Other members. Genes: Fluta_2435 (F2ID26)
